MapMan bin: Photosynthesis > photophosphorylation > photosystem II > assembly > stabilizing factor (Psb33)
Species: Olea europaea
Database: MapMan bin assignment (PLAZA 5.0)
Identifier: 1.1.1.3.13
Parent bin: Photosynthesis > photophosphorylation > photosystem II > assembly

Genes assigned to this bin (1):
- Oeu023205.1
